Folate biosynthesis in Plasmodium cynomolgi strain B
Subsystem of Path2Models BMID000000142117, a genome-scale metabolic model of Plasmodium cynomolgi strain B. It holds 13 reactions and 5 genes.
The model assigns no subsystems; reactions are grouped by the KEGG pathway of their KEGG reaction, so a group may be only a fragment of its pathway. Arrows are two-way because the pipeline did not curate directions.

- H(+) + NADH(2-) + folate <-> dihydrofolate(2-) + NAD(+) in the intracellular. dihydrofolate:NAD+ oxidoreductase (EC 1.5.1.3), encoded by PCYB_053150. KEGG R02235.
- H(+) + NADH(2-) + dihydrofolate(2-) <-> (6S)-5,6,7,8-tetrahydrofolate + NAD(+) in the intracellular. 5,6,7,8-tetrahydrofolate:NAD+ oxidoreductase (EC 1.5.1.3), encoded by PCYB_053150. KEGG R00936.
- 2 H(+) + 2 NADH(2-) + folate <-> (6S)-5,6,7,8-tetrahydrofolate + 2 NAD(+) in the intracellular. 5,6,7,8-tetrahydrofolate:NAD+ oxidoreductase (EC 1.5.1.3), encoded by PCYB_053150. KEGG R00937.
- H(+) + dihydrofolate(2-) + NADPH <-> NADP(+) + (6S)-5,6,7,8-tetrahydrofolate in the intracellular. 5,6,7,8-tetrahydrofolate:NADP+ oxidoreductase (EC 1.5.1.3), encoded by PCYB_053150. KEGG R00939.
- H(+) + NADPH + folate <-> dihydrofolate(2-) + NADP(+) in the intracellular. dihydrofolate:NADP+ oxidoreductase (EC 1.5.1.3), encoded by PCYB_053150. KEGG R02236.
- H(+) + dihydrofolate(2-) + ADP + phosphate <-> ATP + L-glutamate + 7,8-dihydropteroate in the intracellular. 7,8-dihydropteroate:L-glutamate ligase (ADP-forming) (EC 6.3.2.12, 6.3.2.17), encoded by PCYB_123800. KEGG R02237.
- chorismate(2-) + L-glutamine zwitterion <-> 4-amino-4-deoxychorismate(1-) + L-glutamate in the intracellular. chorismate:L-glutamine aminotransferase (EC 2.6.1.85), encoded by PCYB_073000. KEGG R01716.
- Tetrahydrofolyl-[Glu](n) + ATP + L-glutamate <-> Tetrahydrofolyl-[Glu](n) + ADP + phosphate in the intracellular. Tetrahydrofolyl-[Glu](n):L-glutamate gamma-ligase (ADP-forming) (EC 6.3.2.17), encoded by PCYB_123800. KEGG R04241.
- ATP + (6S)-5,6,7,8-tetrahydrofolate + L-glutamate <-> a tetrahydrofolate-glutamate + ADP + phosphate in the intracellular. Tetrahydrofolate:L-glutamate gamma-ligase (ADP-forming) (EC 6.3.2.17), encoded by PCYB_123800. KEGG R00942.
- 2 H(+) + 2 NADPH + folate <-> 2 NADP(+) + (6S)-5,6,7,8-tetrahydrofolate in the intracellular. 5,6,7,8-tetrahydrofolate:NADP+ oxidoreductase (EC 1.5.1.3), encoded by PCYB_053150. KEGG R00940.
- 3 H2O + 7,8-dihydroneopterin 3'-triphosphate(4-) <-> 2 H(+) + 3 phosphate + 7,8-dihydroneopterin in the intracellular. 2-Amino-4-hydroxy-6-(erythro-1,2,3-trihydroxypropyl) dihydropteridine triphosphate phosphohydrolase (alkaline optimum) (EC 3.1.3.1), encoded by PCYB_072010. KEGG R04620.
- H(+) + triphosphate(4-) + 6-pyruvoyl-5,6,7,8-tetrahydropterin <-> H(+) + 7,8-dihydroneopterin 3'-triphosphate(4-) in the intracellular. 2-amino-4-hydroxy-6-(erythro-1,2,3-trihydroxypropyl) dihydropteridine triphosphate lyase (EC 4.2.3.12), encoded by PCYB_113000. KEGG R04286.
- H(+) + H2O + 7,8-dihydroneopterin 3'-triphosphate(4-) <-> 2 H(+) + 6-carboxy-5,6,7,8-tetrahydropterin + triphosphate(4-) + acetaldehyde in the intracellular. 7,8-dihydroneopterin 3'-triphosphate acetaldehyde-lyase (6-carboxy-5,6,7,8-tetrahydropterin and triphosphate-forming) (EC 4.1.2.50), encoded by PCYB_113000. KEGG R09959.

Genes: PCYB_053150, PCYB_073000, PCYB_123800, PCYB_072010, PCYB_113000